Organism: Calamus simplicifolius
Source: MapMan bin assignment (PLAZA 5.0)

Genes assigned to this bin (1):
- CALSI_Maker00007120

MapMan bin: Protein biosynthesis > organelle machinery > mitochondrial ribosome > small ribosomal subunit proteome > component mtRPS6
Identifier: 17.7.1.2.5
Parent bin: Protein biosynthesis > organelle machinery > mitochondrial ribosome > small ribosomal subunit proteome
